Organism: Amycolatopsis vancoresmycina DSM 44592. Proteins placed by automatic annotation (unreviewed entries).

Sub-pathway: UMP from uracil
Step 1 of 1: uracil phosphoribosyltransferase (EC 2.4.2.9). Genes: upp (H480_06708, R1GDC5)
  UMP + diphosphate = 5-phospho-alpha-D-ribose 1-diphosphate + uracil [RHEA:13017]

Pathway: UMP biosynthesis via salvage pathway (pyrimidine metabolism) in Amycolatopsis vancoresmycina DSM 44592.
